Non-phosphorylated Entner-Doudoroff pathway in Nanohaloarchaea archaeon SG9

Genome GCA_001761425.1 (Euryarchaeota); 1 of 11 orthologous groups present.

- Gad, Gluconate dehydratase (COG4948; EC 4.2.1.39): AQV86_03425 (AOV95469.1, 350 aa)
Not found in this genome: Gdh (COG1063), Gld (COG2303), Gnl (COG3386), GntK (COG3265), GntF (COG1070), CutA (COG1529), CutB (COG1319), CutC (COG2080), GckA (COG2379), GarK (COG1929)
